Protein biosynthesis > ribosome biogenesis > small ribosomal subunit (SSU) > SSU processome > pre-40S ribosomal subunit nuclear export > export factor (Dim2)
Beta vulgaris subsp. vulgaris, MapMan bin assignment (MapMan store resource 534)

Identifier: 17.1.3.2.2.2
Parent bin: Protein biosynthesis > ribosome biogenesis > small ribosomal subunit (SSU) > SSU processome > pre-40S ribosomal subunit nuclear export

Genes assigned to this bin (3):
- bv4_088630_nmow
- bv4_072570_kaxr
- bv1_012050_drkx
